MapMan bin: Coenzyme metabolism > pyridoxalphosphate biosynthesis > pyridoxal 5'-phosphate synthase complex > synthase component
Species: Lolium perenne
Database: MapMan bin assignment (PLAZA 5.0)
Identifier: 7.7.1.1
Parent bin: Coenzyme metabolism > pyridoxalphosphate biosynthesis > pyridoxal 5'-phosphate synthase complex

Genes assigned to this bin (2):
- V3.Lp_chr2_0G13690
- V3.Lp_chr4_0G13358
